Pathway: Glycolysis / Gluconeogenesis - Vreelandella olivaria
KEGG pathway hol00010
Organism: Vreelandella olivaria (Prokaryotes > Bacteria > other Gammaproteobacteria > Vreelandella)
Projected from a reference pathway through KEGG orthologs, so not all of it need apply to this organism.
Class: Metabolism > Carbohydrate metabolism

Glycolysis, core module involving three-carbon compounds (module M00002, complete in this genome)
(1) Glycerone phosphate <=> D-Glyceraldehyde 3-phosphate. D-Glyceraldehyde 3-phosphate <=> Glycerone phosphate (R01015, EC 5.3.1.1). Catalysed by triosephosphate isomerase (TIM): tpiA (HORIV_04710).
(2) D-Glyceraldehyde 3-phosphate <=> 3-Phospho-D-glyceroyl phosphate. D-Glyceraldehyde 3-phosphate + Orthophosphate + NAD+ <=> 3-Phospho-D-glyceroyl phosphate + NADH + H+ (R01061, EC 1.2.1.12). Catalysed by glyceraldehyde 3-phosphate dehydrogenase (phosphorylating): HORIV_38900, HORIV_41770.
(3) 3-Phospho-D-glyceroyl phosphate <=> 3-Phospho-D-glycerate. ATP + 3-Phospho-D-glycerate <=> ADP + 3-Phospho-D-glyceroyl phosphate (R01512, EC 2.7.2.3). Catalysed by phosphoglycerate kinase: HORIV_05320, HORIV_05330.
(4) 3-Phospho-D-glycerate <=> 2-Phospho-D-glycerate. 2-Phospho-D-glycerate <=> 3-Phospho-D-glycerate (R01518, EC 5.4.2.11). Catalysed by 2,3-bisphosphoglycerate-dependent phosphoglycerate mutase: HORIV_23020.
(5) 2-Phospho-D-glycerate <=> Phosphoenolpyruvate. 2-Phospho-D-glycerate <=> Phosphoenolpyruvate + H2O (R00658, EC 4.2.1.11). Catalysed by enolase 1/2/3: HORIV_10900.
(6) Phosphoenolpyruvate => Pyruvate. ATP + Pyruvate <=> ADP + Phosphoenolpyruvate (R00200, EC 2.7.1.40). Catalysed by pyruvate kinase: HORIV_53560.

Pyruvate oxidation, pyruvate => acetyl-CoA (module M00307, complete in this genome)
(1) Pyruvate + Thiamin diphosphate => 2-(alpha-Hydroxyethyl)thiamine diphosphate. Pyruvate + Thiamin diphosphate <=> 2-(alpha-Hydroxyethyl)thiamine diphosphate + CO2 (R00014, EC 1.2.4.1). Catalysed by pyruvate dehydrogenase E1 component: HORIV_55060, HORIV_55070.
(2) 2-(alpha-Hydroxyethyl)thiamine diphosphate + Enzyme N6-(lipoyl)lysine <=> [Dihydrolipoyllysine-residue acetyltransferase] S-acetyldihydrolipoyllysine + Thiamin diphosphate (R03270, EC 1.2.4.1). Catalysed by pyruvate dehydrogenase E1 component: HORIV_55060, HORIV_55070.
(3) [Dihydrolipoyllysine-residue acetyltransferase] S-acetyldihydrolipoyllysine <=> Acetyl-CoA + Enzyme N6-(dihydrolipoyl)lysine. Acetyl-CoA + Enzyme N6-(dihydrolipoyl)lysine <=> CoA + [Dihydrolipoyllysine-residue acetyltransferase] S-acetyldihydrolipoyllysine (R02569, EC 2.3.1.12). Catalysed by pyruvate dehydrogenase E2 component (dihydrolipoyllysine-residue acetyltransferase): HORIV_55030.
- Alternative to steps 1-3: Pyruvate => Acetyl-CoA. Pyruvate + CoA + NAD+ <=> Acetyl-CoA + CO2 + NADH + H+ (R00209, EC 1.2.1.104). Catalysed by pyruvate dehydrogenase E1 component: HORIV_55060, HORIV_55070; dihydrolipoyl dehydrogenase: lpdG (HORIV_18770); pyruvate dehydrogenase E2 component (dihydrolipoyllysine-residue acetyltransferase): HORIV_55030.
(4) Enzyme N6-(dihydrolipoyl)lysine <=> Enzyme N6-(lipoyl)lysine. Enzyme N6-(dihydrolipoyl)lysine + NAD+ <=> Enzyme N6-(lipoyl)lysine + NADH + H+ (R07618, EC 1.8.1.4). Catalysed by dihydrolipoyl dehydrogenase: lpdG.

Glycolysis (Embden-Meyerhof pathway), glucose => pyruvate (module M00001, partly present)
(1) alpha-D-Glucose => alpha-D-Glucose 6-phosphate. Reaction R01786 or R02189 or R09085. No gene is listed for this step.
(2) alpha-D-Glucose 6-phosphate <=> D-Fructose 6-phosphate (R13199, EC 5.3.1.9). Catalysed by glucose-6-phosphate isomerase: HORIV_24420, HORIV_41930.
(3) D-Fructose 6-phosphate => D-Fructose 1,6-bisphosphate. ATP + D-Fructose 6-phosphate <=> ADP + D-Fructose 1,6-bisphosphate (R00756, EC 2.7.1.11). Catalysed by ATP-dependent phosphofructokinase / diphosphate-dependent phosphofructokinase: pfp (HORIV_30300).
(4) D-Fructose 1,6-bisphosphate <=> Glycerone phosphate + D-Glyceraldehyde 3-phosphate (R01068, EC 4.1.2.13). Catalysed by fructose-bisphosphate aldolase, class II: HORIV_05300; fructose-bisphosphate aldolase, class I: fbaB (HORIV_61920).
(5) Glycerone phosphate <=> D-Glyceraldehyde 3-phosphate. Reaction R01015 (tpiA), as in step 1 of module M00002.
(6) D-Glyceraldehyde 3-phosphate <=> 3-Phospho-D-glyceroyl phosphate. Reaction R01061 (HORIV_38900, HORIV_41770), as in step 2 of module M00002.
(7) 3-Phospho-D-glyceroyl phosphate <=> 3-Phospho-D-glycerate. Reaction R01512 (HORIV_05320, HORIV_05330), as in step 3 of module M00002.
(8) 3-Phospho-D-glycerate <=> 2-Phospho-D-glycerate. Reaction R01518 (HORIV_23020), as in step 4 of module M00002.
(9) 2-Phospho-D-glycerate <=> Phosphoenolpyruvate. Reaction R00658 (HORIV_10900), as in step 5 of module M00002.
(10) Phosphoenolpyruvate => Pyruvate. Reaction R00200 (HORIV_53560), as in step 6 of module M00002.

Further reactions
- Oxaloacetate => Phosphoenolpyruvate. ATP + Oxaloacetate <=> ADP + Phosphoenolpyruvate + CO2 (R00341, EC 4.1.1.49). Catalysed by phosphoenolpyruvate carboxykinase (ATP): HORIV_21930.
- alpha-D-Glucose <=> beta-D-Glucose (R01602, EC 5.1.3.3). Catalysed by aldose 1-epimerase: HORIV_59240.
- alpha-D-Glucose 6-phosphate <=> beta-D-Glucose 6-phosphate (R02739, EC 5.1.3.15, 5.3.1.9). Catalysed by glucose-6-phosphate 1-epimerase: HORIV_19230; glucose-6-phosphate isomerase: HORIV_24420, HORIV_41930.
- alpha-D-Glucose 6-phosphate <=> beta-D-Fructose 6-phosphate (R02740, EC 5.3.1.9). Catalysed by glucose-6-phosphate isomerase: HORIV_24420, HORIV_41930.
- D-Fructose 6-phosphate <=> D-Fructose 1,6-bisphosphate. Diphosphate + D-Fructose 6-phosphate <=> Orthophosphate + D-Fructose 1,6-bisphosphate (R00764, EC 2.7.1.90). Catalysed by ATP-dependent phosphofructokinase / diphosphate-dependent phosphofructokinase: pfp.
- Pyruvate <=> Phosphoenolpyruvate. ATP + Pyruvate + H2O <=> AMP + Phosphoenolpyruvate + Orthophosphate (R00199, EC 2.7.9.2). Catalysed by pyruvate, water dikinase: HORIV_32560.
- Acetyl-CoA => Acetate. ATP + Acetate + CoA <=> ADP + Acetyl-CoA + Orthophosphate (R00229, EC 6.2.1.13). Catalysed by acetate---CoA ligase (ADP-forming): HORIV_65970.
- Acetate => Acetyl-CoA. ATP + Acetate + CoA <=> AMP + Diphosphate + Acetyl-CoA (R00235, EC 6.2.1.1). Catalysed by acetyl-CoA synthetase: acsA (HORIV_54920), HORIV_43200.
- Acetaldehyde <=> Acetate. Acetaldehyde + NAD+ + H2O <=> Acetate + NADH + H+ (R00710, EC 1.2.1.3). Catalysed by aldehyde dehydrogenase (NAD+): HORIV_72090, HORIV_70330.
- Ethanol <=> Acetaldehyde. Ethanol + NADP+ <=> Acetaldehyde + NADPH + H+ (R00746, EC 1.1.1.2). Catalysed by alcohol dehydrogenase (NADP+): HORIV_48170.
- Ethanol <=> Acetaldehyde. Ethanol + NAD+ <=> Acetaldehyde + NADH + H+ (R00754, EC 1.1.1.1). Catalysed by S-(hydroxymethyl)glutathione dehydrogenase / alcohol dehydrogenase: HORIV_51260, HORIV_51270; alcohol dehydrogenase, propanol-preferring: adhA (HORIV_53070).
- Ethanol <=> Acetaldehyde. Ethanol + 2 Ferricytochrome c <=> 2 Ferrocytochrome c + Acetaldehyde + 2 H+ (R05198, EC 1.1.2.8). Catalysed by alcohol dehydrogenase (cytochrome c): exaA (HORIV_65430).

Modules complete in this genome
- Glycolysis, core module involving three-carbon compounds (M00002)
- Pyruvate oxidation, pyruvate => acetyl-CoA (M00307)
